Protoporphyrin-IX biosynthesis in Candidatus Desulforudis audaxviator MP104C

Class: Porphyrin-containing compound metabolism. Proteins placed by automatic annotation (unreviewed entries).

Sub-pathway: coproporphyrinogen-III from 5-aminolevulinate
Step 1 of 4: porphobilinogen synthase (EC 4.2.1.24). Genes: Daud_1344 (B1I4L5)
  2 5-aminolevulinate = porphobilinogen + 2 H2O + H(+) [RHEA:24064]
